Organism: Tetradesmus obliquus. Proteins placed by automatic annotation (unreviewed entries).

Member: glucose-1-phosphate adenylyltransferase (EC 2.7.7.27). Genes: BQ4739_LOCUS4183 (A0A383VDJ5), BQ4739_LOCUS12001 (A0A383WH74)
  alpha-D-glucose 1-phosphate + ATP + H(+) = ADP-alpha-D-glucose + diphosphate [RHEA:12120]
Member: starch synthase (EC 2.4.1.21). Genes: BQ4739_LOCUS3476 (A0A383VD89), BQ4739_LOCUS4203 (A0A383VFU0), BQ4739_LOCUS6260 (A0A383VM81), BQ4739_LOCUS7099 (A0A383VMB2), BQ4739_LOCUS8023 (A0A383VR50), BQ4739_LOCUS10305 (A0A383VX60), BQ4739_LOCUS13270 (A0A383W827), BQ4739_LOCUS15776 (A0A383WCY7), BQ4739_LOCUS19105 (A0A383WNQ9)
  [(1->4)-alpha-D-glucosyl](n) + ADP-alpha-D-glucose = [(1->4)-alpha-D-glucosyl](n+1) + ADP + H(+) [RHEA:18189]
Other members. Genes: BQ4739_LOCUS11531 (A0A383W111), BQ4739_LOCUS13086 (A0A383W6Y1), BQ4739_LOCUS18791 (A0A383WMM3), BQ4739_LOCUS19106 (A0A383WMX7)

Pathway: starch biosynthesis (glycan biosynthesis) in Tetradesmus obliquus.
